PK06287.1 targets
Cannabis sativa, PlantRegMap

Method: promoter scan with the factor's binding motif, no further support

Genes with the motif in their promoter (547):
PK00039.14, PK00095.1, PK00099.1, PK00153.2, PK00153.2_2, PK00217.1, PK00217.2, PK00231.5, PK00231.5_2, PK00260.1_181, PK00471.1, PK00490.1_10, PK00490.1_11, PK00490.1_13, PK00490.1_15, PK00490.1_18, PK00490.1_2, PK00490.1_4, PK00490.1_5, PK00490.1_6, PK00490.1_7, PK00490.1_8, PK00490.1_9, PK00544.2, PK00585.3,
PK00585.3_2, PK00614.1, PK00614.1_2, PK00634.1, PK00634.1_4, PK00669.1, PK00669.3, PK00984.1_2, PK00984.2, PK01023.14_119, PK01122.1_2, PK01232.2, PK01239.2, PK01276.1_2, PK01301.1, PK01336.3, PK01336.3_2, PK01487.1_195, PK01502.3_3, PK01686.1, PK01775.1_2, PK01795.7, PK01795.9_2, PK01818.1, PK01944.1,
PK01944.1_2, PK01970.1_25, PK01981.2, PK01988.1_2, PK02023.1, PK02111.1_2, PK02151.1_2, PK02153.1, PK02169.3, PK02171.1_2, PK02171.2, PK02336.1_2, PK02569.1_2, PK02689.2_2, PK02985.1_2, PK02985.1_3, PK02985.1_4, PK02985.1_8, PK02985.2_2, PK02985.2_3, PK02985.2_4, PK02985.2_7, PK02987.2_106, PK02987.2_208, PK02987.2_220,
PK02987.4_123, PK02987.4_249, PK02987.4_261, PK03043.3, PK03141.2, PK03141.2_2, PK03141.2_3, PK03192.1, PK03240.1, PK03354.1, PK03354.1_2, PK03387.1, PK03538.1, PK03631.1, PK03631.1_2, PK03632.4, PK03660.1_2, PK03704.2, PK03704.3, PK03764.1, PK03791.1, PK03838.2_2, PK03838.2_3, PK03838.2_5, PK03974.1_2,
PK04013.1, PK04149.2, PK04286.1, PK04430.1_4, PK04603.1, PK04603.1_2, PK04617.1, PK04644.1_2, PK04670.1_2, PK04696.1, PK04705.2, PK04769.1, PK04783.1, PK04819.1_2, PK04819.2_2, PK04917.1, PK04941.1_2, PK04941.1_3, PK04941.1_4, PK04944.1, PK04964.1, PK04964.2, PK04964.2_2, PK04964.3, PK05123.1_5,
PK05210.1, PK05210.1_2, PK05210.2, PK05210.2_2, PK05336.1, PK05340.2, PK05353.1, PK05390.2_2, PK05458.1_2, PK05492.1, PK05492.1_2, PK05503.1_2, PK05503.1_3, PK05645.1, PK05664.1_2, PK05681.3_2, PK05703.1, PK05755.1_3, PK05814.2, PK05814.2_2, PK05962.1, PK05962.1_2, PK06103.2, PK06180.1_4, PK06180.2_3,
PK06270.2, PK06270.2_2, PK06549.1, PK06579.1_2, PK06614.4_103, PK06614.4_105, PK06614.4_106, PK06614.4_111, PK06614.4_123, PK06614.4_131, PK06614.4_141, PK06614.4_152, PK06614.4_170, PK06614.4_190, PK06614.4_2, PK06614.4_213, PK06614.4_216, PK06614.4_219, PK06614.4_226, PK06614.4_37, PK06614.4_42, PK06614.4_47, PK06614.4_60, PK06614.4_86, PK06614.4_9,
PK06614.4_94, PK06702.2, PK06779.4, PK06779.4_2, PK06863.1, PK06863.1_2, PK06921.3, PK06994.1, PK07058.1, PK07082.1, PK07175.1, PK07189.1_13, PK07189.1_8, PK07199.1, PK07278.1, PK07330.2, PK07330.3, PK07345.1_2, PK07421.1, PK07421.1_2, PK07458.2, PK07492.2, PK07689.1_3, PK07689.1_4, PK07796.1_3,
PK07824.1, PK07887.1, PK07887.1_2, PK07931.2_2, PK08225.2, PK08303.1, PK08323.1_2, PK08323.1_3, PK08434.1, PK08434.2, PK08612.1_5, PK08655.1_3, PK08691.1_46, PK08719.1, PK08745.1, PK08745.1_2, PK08745.2, PK08802.1_3, PK08802.1_6, PK08846.1, PK08846.1_2, PK08872.1, PK08976.1, PK08976.2, PK08982.2,
PK08983.2, PK08996.1, PK08996.2, PK09009.1, PK09009.1_2, PK09009.2, PK09009.2_2, PK09135.1_2, PK09140.2_2, PK09189.1_2, PK09255.1, PK09288.2, PK09298.1_3, PK09399.1, PK09412.1, PK09500.1, PK09513.1_2, PK09607.1, PK09656.1, PK09671.1, PK09874.1, PK09938.3, PK10024.1_2, PK10024.1_4, PK10074.2,
PK10074.2_2, PK10173.1_2, PK10247.1, PK10251.1_4, PK10473.1, PK10618.2, PK10618.2_2, PK10639.1_2, PK10639.2, PK10708.2, PK10708.2_2, PK10856.1_3, PK10910.1_2, PK11143.1, PK11206.1_6, PK11261.4_3, PK11281.1_4, PK11323.1, PK11323.2, PK11536.1, PK11722.1, PK11756.1_4, PK11980.1_4, PK11986.1, PK12017.1,
PK12079.1_4, PK12079.1_5, PK12079.1_6, PK12093.1_2, PK12297.1, PK12362.1_2, PK12362.1_4, PK12562.1_4, PK12683.1_3, PK12704.1, PK12846.1, PK13170.1, PK13175.1, PK13175.1_2, PK13236.1, PK13271.1_2, PK13536.1, PK13563.1, PK13610.1, PK13732.2, PK13732.2_2, PK13903.1, PK13907.1, PK14078.1, PK14263.1,
PK14263.1_2, PK14326.1_2, PK14331.2_2, PK14331.2_3, PK14359.1, PK14360.1, PK14484.1, PK14509.1, PK14548.1_34, PK14587.1_3, PK14625.1_4, PK14625.2_5, PK14710.2, PK14771.1, PK15111.1_2, PK15411.1, PK15425.2, PK15471.1, PK15471.1_2, PK15580.1, PK15646.1, PK15705.1, PK15793.1, PK15793.1_2, PK15805.1,
PK15812.1, PK16171.1, PK16280.1, PK16297.1, PK16299.1_121, PK16299.1_132, PK16299.1_154, PK16299.1_216, PK16299.1_269, PK16299.1_43, PK16340.1, PK16344.1, PK16344.1_3, PK16518.1, PK16518.1_2, PK16518.2, PK16518.2_2, PK16518.3, PK16518.3_2, PK16789.3_13, PK16789.3_7, PK16807.2, PK16807.2_2, PK16942.1, PK17024.1,
PK17024.1_2, PK17101.1_2, PK17287.1_2, PK17343.3, PK17343.3_2, PK17707.1_18, PK18114.1, PK18549.1_65, PK18926.1, PK18926.1_2, PK19113.1_3, PK19126.1, PK19188.1_2, PK19360.1, PK19543.1, PK19674.6, PK19814.1, PK19982.1_9, PK20049.1, PK20086.1, PK20285.1, PK20378.1_2, PK20378.2, PK20644.1, PK20661.1,
PK20661.1_2, PK20809.1_3, PK20906.1, PK20948.1, PK20948.1_2, PK20948.1_3, PK20948.1_5, PK20948.1_6, PK21118.3, PK21191.1, PK21344.1, PK21382.1, PK21451.1, PK21451.2, PK21606.1, PK21693.1_2, PK21883.1, PK21902.1, PK22398.1, PK22541.1, PK22630.1, PK22813.1, PK22846.1, PK22933.1, PK22933.1_2,
PK22960.1_5, PK22992.1_3, PK22997.1_4, PK23164.1, PK23164.1_2, PK23164.1_4, PK23164.1_5, PK23299.1_6, PK23452.1_3, PK23473.1, PK23671.1, PK23671.1_2, PK23708.1, PK23744.1, PK23787.1, PK24094.1, PK24132.2, PK24171.1, PK24201.1_3, PK24376.1_4, PK24524.1, PK24524.1_2, PK24914.1, PK24943.1, PK24943.1_2,
PK24961.1, PK25000.1, PK25022.1, PK25022.1_2, PK25337.1_2, PK25348.1, PK25369.1, PK25436.1, PK25572.1, PK25625.1_2, PK25699.1_3, PK25839.1, PK25839.1_2, PK25916.1, PK25932.1, PK25932.1_2, PK25967.1, PK26126.1, PK26219.1, PK26268.1, PK26567.1, PK26567.1_2, PK26638.1, PK26938.1_2, PK27050.1_2,
PK27059.1, PK27070.1_10, PK27070.1_106, PK27070.1_126, PK27070.1_14, PK27070.1_157, PK27070.1_196, PK27070.1_199, PK27070.1_211, PK27070.1_217, PK27070.1_231, PK27070.1_232, PK27070.1_234, PK27070.1_236, PK27070.1_238, PK27070.1_245, PK27070.1_25, PK27070.1_250, PK27070.1_254, PK27070.1_258, PK27070.1_264, PK27070.1_274, PK27070.1_308, PK27070.1_312, PK27070.1_325,
PK27070.1_328, PK27070.1_331, PK27070.1_367, PK27070.1_380, PK27070.1_401, PK27070.1_404, PK27070.1_407, PK27070.1_418, PK27070.1_422, PK27070.1_424, PK27070.1_475, PK27070.1_483, PK27070.1_486, PK27070.1_504, PK27070.1_506, PK27070.1_511, PK27070.1_522, PK27070.1_534, PK27070.1_557, PK27070.1_57, PK27070.1_574, PK27070.1_58, PK27070.1_60, PK27070.1_601, PK27070.1_602,
PK27070.1_63, PK27070.1_67, PK27070.1_76, PK27070.1_88, PK27070.1_89, PK27070.1_93, PK27106.1, PK27106.1_12, PK27106.1_13, PK27106.1_16, PK27106.1_5, PK27106.1_6, PK27106.1_7, PK27106.1_9, PK27168.1_5, PK27171.1, PK27183.1_3, PK27184.1, PK27347.1_4, PK27381.1, PK27414.1, PK27472.1, PK27492.1, PK27492.2, PK27627.1,
PK27873.1_2, PK27928.1_2, PK28106.1, PK28163.1_2, PK28212.1_2, PK28395.1_2, PK28418.1_24, PK28418.1_64, PK28760.1, PK28768.1, PK28908.1, PK29084.1, PK29154.1, PK29154.1_2, PK29295.1, PK29388.1_4, PK29427.1_2, PK29427.1_3, PK29611.1, PK29701.1, PK29847.1, PK29878.1
